DTDP-L-rhamnose biosynthesis in Marivita geojedonensis

Class: Carbohydrate biosynthesis. Proteins placed by automatic annotation (unreviewed entries).

Member: dTDP-4-dehydrorhamnose 3,5-epimerase (EC 5.1.3.13). Genes: MGEO_19430 (A0A1X4NBF4)
  dTDP-4-dehydro-6-deoxy-alpha-D-glucose = dTDP-4-dehydro-beta-L-rhamnose [RHEA:16969]
Member: dTDP-4-dehydrorhamnose reductase (EC 1.1.1.133). Genes: MGEO_19420 (A0A1X4NB95)
  dTDP-beta-L-rhamnose + NADP(+) = dTDP-4-dehydro-beta-L-rhamnose + NADPH + H(+) [RHEA:21796]
